Pathway: Integrated stress response (ISR) signaling pathway - Mycolicibacterium aurum
KEGG pathway mauu04156
Organism: Mycolicibacterium aurum (Prokaryotes > Bacteria > Actinomycetota > Mycolicibacterium)
Derived from the reference map by orthology, which does not show that the pathway is active here.
Class: Cellular Processes > Cell growth and death

Genes:
dnaK_3 (NCTC10437_00467): molecular chaperone DnaK [K04043]
groEL_1 (NCTC10437_00618): chaperonin GroEL [K04077; EC 5.6.1.7]
groEL_2 (NCTC10437_01213): chaperonin GroEL [K04077; EC 5.6.1.7]
htpG (NCTC10437_01523): molecular chaperone HtpG [K04079]
